A KEGG organism pathway
Organism: Neisseria dumasiana (Prokaryotes > Bacteria > Betaproteobacteria > Neisseria)
Genes are placed on KEGG's reference pathway by orthology. The organism may not use every step.

## Reactions
- di-trans,poly-cis-Undecaprenyl diphosphate => di-trans,poly-cis-Undecaprenyl phosphate. di-trans,poly-cis-Undecaprenyl diphosphate + H2O <=> di-trans,poly-cis-Undecaprenyl phosphate + Orthophosphate (R05627, EC 3.6.1.27). Catalysed by undecaprenyl-diphosphatase: LVJ88_01890.
- UDP-N-acetyl-alpha-D-glucosamine => UDP-2-acetamido-4-dehydro-2,6-dideoxyglucose. UDP-N-acetyl-alpha-D-glucosamine <=> UDP-2-acetamido-4-dehydro-2,6-dideoxyglucose + H2O (R10266, EC 4.2.1.135). Catalysed by UDP-N-acetylglucosamine 4,6-dehydratase: LVJ88_11280.

Name of this pathway: Teichoic acid biosynthesis - Neisseria dumasiana
KEGG pathway ndu00552
Class: Metabolism > Glycan biosynthesis and metabolism

Teichoic acids (TAs) are a class of cell surface glycopolymers found in the cell wall of Gram-positive bacteria. They are anionic polymers consisting of glycerol phosphate (GroP) or ribitol phosphate (RboP) repeat units linked by phosphodiester bonds. There are two types of teichoic acids: wall teichoic acid (WTA), which is attached to peptidoglycan by a disaccharide linkage unit, and lipoteichoic acid (LTA), which is attached to the plasma membrane by the Glc-DAG anchor. The repat units of both WTA and LTA may further be modified by glycosyl residues and/or D-alanine esters, generating structural variations.
